L-arginine degradation via AST pathway in Massilia litorea

Class: Amino-acid degradation. Proteins placed by automatic annotation (unreviewed entries).

Sub-pathway: L-glutamate and succinate from L-arginine
Step 2 of 5: N-succinylarginine dihydrolase (EC 3.5.3.23). Genes: astB (LPB04_04250, A0A7L9U658)
  N(2)-succinyl-L-arginine + 2 H2O + 2 H(+) = N(2)-succinyl-L-ornithine + 2 NH4(+) + CO2 [RHEA:19533]
Step 4 of 5: succinylglutamate-semialdehyde dehydrogenase (EC 1.2.1.71). Genes: astD (LPB04_04255, A0A7L9U8E3)
  N-succinyl-L-glutamate 5-semialdehyde + NAD(+) + H2O = N-succinyl-L-glutamate + NADH + 2 H(+) [RHEA:10812]
